Organism: Eucalyptus grandis
Source: MapMan bin assignment (PLAZA 5.0)

Genes assigned to this bin (2):
- LOC104447986 (serine--tRNA ligase, chloroplastic/mitochondrial)
- LOC104415549 (serine--tRNA ligase)

MapMan bin: Protein biosynthesis > aminoacyl-tRNA synthetase activities > serine-tRNA ligase
Identifier: 17.2.18
Parent bin: Protein biosynthesis > aminoacyl-tRNA synthetase activities
